D-glucarate degradation in Mixta tenebrionis

Class: Carbohydrate acid metabolism. Proteins placed by automatic annotation (unreviewed entries).

Sub-pathway: 2,5-dioxopentanoate from D-glucarate
Step 1 of 2: glucarate dehydratase (EC 4.2.1.40). Genes: gudD (FKM52_12705, A0A506V6S4)
  D-glucarate = 5-dehydro-4-deoxy-D-glucarate + H2O [RHEA:14573]
